A KEGG organism pathway
Organism: Streptomyces durmitorensis (Prokaryotes > Bacteria > Actinomycetota > Streptomyces)
Projected from a reference pathway through KEGG orthologs, so not all of it need apply to this organism.

Reaction sequence 1
(1) L-Aspartate => 4-Phospho-L-aspartate. ATP + L-Aspartate <=> ADP + 4-Phospho-L-aspartate (R00480, EC 2.7.2.4). Catalysed by aspartate kinase: M4V62_20615.
(2) 4-Phospho-L-aspartate => L-Aspartate 4-semialdehyde. L-Aspartate 4-semialdehyde + Orthophosphate + NADP+ <=> 4-Phospho-L-aspartate + NADPH + H+ (R02291, EC 1.2.1.11). Catalysed by aspartate-semialdehyde dehydrogenase: M4V62_20610, M4V62_27515.
(3) L-Aspartate 4-semialdehyde => (2S,4S)-4-Hydroxy-2,3,4,5-tetrahydrodipicolinate. L-Aspartate 4-semialdehyde + Pyruvate <=> (2S,4S)-4-Hydroxy-2,3,4,5-tetrahydrodipicolinate + H2O (R10147, EC 4.3.3.7). Catalysed by 4-hydroxy-tetrahydrodipicolinate synthase: M4V62_37410, M4V62_03320, dapA (M4V62_12730), M4V62_28165, dapA (M4V62_31845).
(4) (2S,4S)-4-Hydroxy-2,3,4,5-tetrahydrodipicolinate => 2,3,4,5-Tetrahydrodipicolinate. 2,3,4,5-Tetrahydrodipicolinate + NAD+ + H2O <=> (2S,4S)-4-Hydroxy-2,3,4,5-tetrahydrodipicolinate + NADH + H+ (R04198, EC 1.17.1.8). Catalysed by 4-hydroxy-tetrahydrodipicolinate reductase: dapB (M4V62_12755). Alternatively: 2,3,4,5-Tetrahydrodipicolinate + NADP+ + H2O <=> (2S,4S)-4-Hydroxy-2,3,4,5-tetrahydrodipicolinate + NADPH + H+ (R04199, EC 1.17.1.8). Catalysed by 4-hydroxy-tetrahydrodipicolinate reductase: dapB.
(5) 2,3,4,5-Tetrahydrodipicolinate => N-Succinyl-2-L-amino-6-oxoheptanedioate. Succinyl-CoA + 2,3,4,5-Tetrahydrodipicolinate + H2O <=> CoA + N-Succinyl-2-L-amino-6-oxoheptanedioate (R04365, EC 2.3.1.117). Catalysed by 2,3,4,5-tetrahydropyridine-2,6-dicarboxylate N-succinyltransferase: dapD (M4V62_31825).
(6) N-Succinyl-2-L-amino-6-oxoheptanedioate <=> N-Succinyl-LL-2,6-diaminoheptanedioate. N-Succinyl-LL-2,6-diaminoheptanedioate + 2-Oxoglutarate <=> N-Succinyl-2-L-amino-6-oxoheptanedioate + L-Glutamate (R04475, EC 2.6.1.17). Catalysed by acetylornithine/N-succinyldiaminopimelate aminotransferase: M4V62_34160; N-succinyldiaminopimelate aminotransferase: M4V62_20810.
(7) N-Succinyl-LL-2,6-diaminoheptanedioate => LL-2,6-Diaminoheptanedioate. N-Succinyl-LL-2,6-diaminoheptanedioate + H2O <=> Succinate + LL-2,6-Diaminoheptanedioate (R02734, EC 3.5.1.18). Catalysed by succinyl-diaminopimelate desuccinylase: M4V62_36475, dapE (M4V62_15960).
(8) LL-2,6-Diaminoheptanedioate <=> meso-2,6-Diaminoheptanedioate (R02735, EC 5.1.1.7). Catalysed by diaminopimelate epimerase: dapF (M4V62_12470).
(9) meso-2,6-Diaminoheptanedioate => L-Lysine. meso-2,6-Diaminoheptanedioate <=> L-Lysine + CO2 (R00451, EC 4.1.1.20). Catalysed by diaminopimelate decarboxylase: lysA (M4V62_35975), M4V62_03770, M4V62_06710, lysA (M4V62_14950), M4V62_25235.

Further reactions
  2-Oxoadipate <=> L-2-Aminoadipate. L-2-Aminoadipate + 2-Oxoglutarate <=> 2-Oxoadipate + L-Glutamate (R01939, EC 2.6.1.39). Catalysed by 2-aminoadipate transaminase: M4V62_19530.
  meso-2,6-Diaminoheptanedioate => UDP-N-acetylmuramoyl-L-alanyl-gamma-D-glutamyl-meso-2,6-diaminopimelate. ATP + UDP-N-acetylmuramoyl-L-alanyl-D-glutamate + meso-2,6-Diaminoheptanedioate <=> ADP + Orthophosphate + UDP-N-acetylmuramoyl-L-alanyl-gamma-D-glutamyl-meso-2,6-diaminopimelate (R02788, EC 6.3.2.13). Catalysed by UDP-N-acetylmuramoyl-L-alanyl-D-glutamate--2,6-diaminopimelate ligase: M4V62_37810, M4V62_30660.
  UDP-N-acetylmuramoyl-L-alanyl-gamma-D-glutamyl-meso-2,6-diaminopimelate => UDP-N-acetylmuramoyl-L-alanyl-D-glutamyl-6-carboxy-L-lysyl-D-alanyl-D-alanine. ATP + UDP-N-acetylmuramoyl-L-alanyl-gamma-D-glutamyl-meso-2,6-diaminopimelate + D-Alanyl-D-alanine <=> ADP + Orthophosphate + UDP-N-acetylmuramoyl-L-alanyl-D-glutamyl-6-carboxy-L-lysyl-D-alanyl-D-alanine (R04617, EC 6.3.2.10). Catalysed by UDP-N-acetylmuramoyl-tripeptide--D-alanyl-D-alanine ligase: M4V62_30665.
  L-Homoserine <=> L-Aspartate 4-semialdehyde. L-Homoserine + NAD+ <=> L-Aspartate 4-semialdehyde + NADH + H+ (R01773, EC 1.1.1.3). Catalysed by homoserine dehydrogenase: M4V62_14945.
  L-Homoserine <=> L-Aspartate 4-semialdehyde. L-Homoserine + NADP+ <=> L-Aspartate 4-semialdehyde + NADPH + H+ (R01775, EC 1.1.1.3). Catalysed by homoserine dehydrogenase: M4V62_14945.

Compounds on the reference map, across all species
Acetyl-CoA; 2-Oxoglutarate; L-Lysine; L-Aspartate; L-Homoserine; 2-Oxoadipate; L-Aspartate 4-semialdehyde; N6-(L-1,3-Dicarboxypropyl)-L-lysine; LL-2,6-Diaminoheptanedioate; meso-2,6-Diaminoheptanedioate; L-2-Aminoadipate; (R)-2-Hydroxybutane-1,2,4-tricarboxylate; 4-Phospho-L-aspartate; L-2-Amino-6-oxoheptanedioate; 2,3,4,5-Tetrahydrodipicolinate; (Z)-But-1-ene-1,2,4-tricarboxylate; L-2-Aminoadipate 6-semialdehyde; N6-Acetyl-LL-2,6-diaminoheptanedioate; N-Succinyl-LL-2,6-diaminoheptanedioate; N-Succinyl-2-L-amino-6-oxoheptanedioate; UDP-N-acetylmuramoyl-L-alanyl-gamma-D-glutamyl-meso-2,6-diaminopimelate; UDP-N-acetylmuramoyl-L-alanyl-D-glutamyl-6-carboxy-L-lysyl-D-alanyl-D-alanine; alpha-Aminoadipoyl-S-acyl enzyme; N-Acetyl-L-2-amino-6-oxopimelate; L-2-Aminoadipate adenylate; Homoisocitrate; L-Pyrrolysine; LysW-gamma-L-alpha-aminoadipate; LysW-gamma-L-alpha-aminoadipyl 6-phosphate; LysW-gamma-L-alpha-aminoadipate 6-semialdehyde; LysW-gamma-L-lysine; (2S,4S)-4-Hydroxy-2,3,4,5-tetrahydrodipicolinate; (2R,3R)-3-Methylornithine; (2R,3R)-3-Methylornithinyl-N6-lysine; (2R,3R)-3-Methylglutamyl-5-semialdehyde-N6-lysine

This pathway is Lysine biosynthesis - Streptomyces durmitorensis.
KEGG pathway sdur00300
Class: Metabolism > Amino acid metabolism

Modules complete in this genome
  Lysine biosynthesis, succinyl-DAP pathway, aspartate => lysine (M00016)

Related pathways
  Glycolysis / Gluconeogenesis; Citrate cycle (TCA cycle); Alanine, aspartate and glutamate metabolism; Glycine, serine and threonine metabolism; Lysine degradation; Peptidoglycan biosynthesis; Pyruvate metabolism
